Organism: Faucicola atlantae. Proteins placed by automatic annotation (unreviewed entries).

Sub-pathway: UDP-alpha-D-glucuronate from UDP-alpha-D-glucose
Step 1 of 1: UDP-glucose 6-dehydrogenase (EC 1.1.1.22). Genes: A9306_09500 (A0A1B8QC60)
  UDP-alpha-D-glucose + 2 NAD(+) + H2O = UDP-alpha-D-glucuronate + 2 NADH + 3 H(+) [RHEA:23596]

Pathway: UDP-alpha-D-glucuronate biosynthesis (nucleotide-sugar biosynthesis) in Faucicola atlantae.
